apigeninidin 5-O-glucoside biosynthesis

Organism: Helianthus annuus
Source: SunflowerCyc enzyme list, placed on PMN pathways by enzyme name (computationally predicted pathway/genome database)

Reaction steps:
1. (2S)-naringenin + NADPH + H+ => apiforol + NADP+ (EC 1.1.1.234; RXN-14425)
   no enzyme is linked to this step in the database
2. apiforol + 2-oxoglutarate + dioxygen => apigeninidin + succinate + CO2 + 2 H2O (EC 1.14.20.-; RXN-14426)
   no enzyme is linked to this step in the database
3. UDP-α-D-glucose + apigeninidin => apigeninidin 5-O-glucoside + UDP + H+ (EC 2.4.1.-; RXN-14427)
   enzyme: apigeninidin 5-O-glucosyltransferase, encoded by HanXRQChr07g0200061, HanXRQChr14g0448921, HanXRQChr14g0448941, HanXRQChr14g0462611, HanXRQChr14g0448931

Genes (5): HanXRQChr07g0200061, HanXRQChr14g0448921, HanXRQChr14g0448941, HanXRQChr14g0462611, HanXRQChr14g0448931

Identifier: PWY-7253
Pathway class: Anthocyanin Biosynthesis
Linked pathways: (2S)-naringenin -> luteolin biosynthesis
Expected taxonomic range: Viridiplantae
Expected taxonomic range: Viridiplantae
References: PMID 11402179, 15944692, 16832053, 12667486, 20458497

Summary (from the reference record of this pathway):
Anthocyanins can be divided in two groups, the common 3-hydroxyanthocyanins which bear a hydroxyl group at the 3-position of the C-ring and the rare 3-deoxyanthocyanidins which are lacking this hydroxyl group. 3-Deoxyanthocyanidins are found mostly in mosses and ferns and have been reported in higher plants especially in the New World angiosperm families Gesneriaceae and Bignoniaceae and some members of the Poaceae such as maize, sorghum and sugarcane. In the highly developed Gesneriaceae species the 3-deoxyanthocyanidins are mostly involved in providing orange-red to scarlet flower colors which have been discussed as attractants for bird pollinators. In addition, they are known to be induced as phytoalexins in response to pathogenic attacks in apple and sorghum [PMID 12667486]. The occurrence of the 3-deoxyanthocyanidins apigeninidin (this pathway) and luteolinidin has been reported from petals of Sinningia cardinalis and silk tissue of maize. Both 3-deoxyanthocyanidins are precursors to the corresponding 5-O-glucosides, i.e. apigeninidin 5-O-glucoside (this pathway) and luteolinidin 5-O-glucoside (see luteolinidin 5-O-glucoside biosynthesis) and the polymerized phlobaphenes in maize [PMID 11402179]. The first committed step of the pathway is the reduction of the respective flavanones forming flavan 4-ols. The structures of the flavan 4-ols have been questioned and a retrodihydrochalcone structure (2,4,4',6-tetrahydroxydihydrochalcone) proposed instead. However, further research is needed to address this question in more detail. Naringenin is the flavanone that starts the apigeninidin 5-O-glucoside biosynthesis. The flavanone 4-reductase catalyzing this reaction has been purified and characterized from Sinningia and maize. It could be demonstrated that the enzyme had a dual activity as it also accepted dihydroflavonols, hence acted as dihydroflavonol 4-reductase (DFR)/flavanone 4-reductase (FNR). The formation of 3-deoxyanthocyanins is influenced by the activity of the flavonoid 3-hydroxylase (F3H), an enzyme involved in the formation of 3-hydroxyanthocyanins, which also competes for the available flavanones. Is the F3H inhibited, e.g in prohexadione-calcium treated Malus [PMID 12667486] or naturally absent or suppressed in certain genotypes the flavanone 4-reductase directs the substrate flow towards the 3-deoxyanthocyanin biosynthesis as no flavan-3,4-diols are available for the dihydroflavonol 4-reductase to act on. The specific anthocyanidin synthase activity which converts the flavanones (here apiforol) to the 3-deoxyanthocyanidins, i.e. apigeninidin has been shown to be expressed in petals of Sinningia but has not yet been purified and characterized. The final step in the pathway is the formation of the 5-O-glucosides which is catalyzed by the 3-deoxyanthocyanin 5-Oglucosyltransferase. This enzyme has been identified and biochemically characterized in petals of Sinningia cardinalis and shown to be very specific for the 3-deoxyanthocyanidins luteolinidin and apigeninidin (this pathway) because it did not accept any other flavonoid substrates (flavonols, flavones, flavanones, 3-hydroxyanthocyanidins) [PMID 20458497]. It has been classified as an UGT88 enzyme, a phylogenetic clade which involves anthocyanidin 5,3-O-glycosyltransferase (see rose anthocyanin biosynthesis I (via cyanidin 5-O-β-D-glucoside)) [PMID 15944692] and chalcone 4'-O-glucosyltransferase (see aurone biosynthesis) [PMID 16832053].
